Multi-process regulation > ROP-GTPase regulatory system
Lotus japonicus, MapMan bin assignment (MapMan store resource 543)

Identifier: 27.5
Parent bin: Multi-process regulation
Child terms with annotated genes: Multi-process regulation > ROP-GTPase regulatory system > small GTPase (ROP) (10); Multi-process regulation > ROP-GTPase regulatory system > RopGAP GTPase-activating activities (14); Multi-process regulation > ROP-GTPase regulatory system > RopGEF guanine nucleotide exchange factor activities (16); Multi-process regulation > ROP-GTPase regulatory system > guanine nucleotide dissociation inhibitor (RopGDI) (5); Multi-process regulation > ROP-GTPase regulatory system > ROP GTPase effector activities (22); Multi-process regulation > ROP-GTPase regulatory system > interactive protein kinase of ROP-GTPase activity (NCRK) (2); Multi-process regulation > ROP-GTPase regulatory system > interactive protein kinase of ROP-GTPase activity (RBK/RRK) (10)

Multi-process regulation > ROP-GTPase regulatory system > small GTPase (ROP) (10):
lotjagi1g1v0430200, lotjagi4g1v0064700, lotjagi4g1v0130300, lotjagi2g1v0379300, lotjagi1g1v0558900, lotjagi1g1v0183200, lotjagi1g1v0430100, lotjagi3g1v0448600, lotjagi2g1v0219200, lotjagi3g1v0520900

Multi-process regulation > ROP-GTPase regulatory system > RopGAP GTPase-activating activities (14):
lotjagi1g1v0050600, lotjagi1g1v0348300, lotjagi1g1v0675100, lotjagi1g1v0743900, lotjagi1g1v0795800, lotjagi2g1v0324600, lotjagi2g1v0380900, lotjagi3g1v0177500, lotjagi3g1v0401300, lotjagi3g1v0476500, lotjagi3g1v0523100, lotjagi4g1v0128400, lotjagi4g1v0229600, lotjagi5g1v0261200

Multi-process regulation > ROP-GTPase regulatory system > RopGEF guanine nucleotide exchange factor activities (16):
- lotjagi1g1v0044400
- lotjagi1g1v0084000
- lotjagi1g1v0476400
- lotjagi1g1v0496100_lc
- lotjagi1g1v0577200
- lotjagi2g1v0218300
- lotjagi2g1v0347200
- lotjagi3g1v0018200
- lotjagi3g1v0222000
- lotjagi3g1v0299000
- lotjagi3g1v0366900
- lotjagi3g1v0383300
- lotjagi3g1v0533000
- lotjagi4g1v0142800
- lotjagi6g1v0068200
- lotjagi6g1v0175900

Multi-process regulation > ROP-GTPase regulatory system > guanine nucleotide dissociation inhibitor (RopGDI) (5):
lotjagi6g1v0286900 lotjagi4g1v0367800 lotjagi1g1v0006000 lotjagi4g1v0008700 lotjagi1g1v0706400

Multi-process regulation > ROP-GTPase regulatory system > ROP GTPase effector activities (22):
lotjagi1g1v0083200, lotjagi1g1v0418600, lotjagi1g1v0484700, lotjagi1g1v0530300, lotjagi1g1v0707100, lotjagi1g1v0743300, lotjagi2g1v0364100, lotjagi2g1v0391300, lotjagi2g1v0458000, lotjagi3g1v0132500, lotjagi3g1v0146600, lotjagi3g1v0161100, lotjagi3g1v0161200_lc, lotjagi5g1v0017500, lotjagi5g1v0031900, lotjagi5g1v0075200, lotjagi5g1v0114600, lotjagi5g1v0154700, lotjagi5g1v0189200, lotjagi5g1v0325000, lotjagi6g1v0003400, lotjagi6g1v0068800

Multi-process regulation > ROP-GTPase regulatory system > interactive protein kinase of ROP-GTPase activity (NCRK) (2):
lotjagi3g1v0164900, lotjagi3g1v0489200

Multi-process regulation > ROP-GTPase regulatory system > interactive protein kinase of ROP-GTPase activity (RBK/RRK) (10):
lotjagi1g1v0732200, lotjagi1g1v0776100, lotjagi2g1v0328300, lotjagi4g1v0173900, lotjagi4g1v0296300, lotjagi4g1v0302400, lotjagi5g1v0218100, lotjagi5g1v0260300, lotjagi6g1v0241400, lotjagi6g1v0303700
